D-ribose degradation in Tursiops truncatus

Class: Carbohydrate metabolism. Proteins placed by automatic annotation (unreviewed entries).

Sub-pathway: D-ribose 5-phosphate from beta-D-ribopyranose
Step 2 of 2: ribokinase (EC 2.7.1.15). Genes: RBKS (A0A2U4BZL5)
  D-ribose + ATP = D-ribose 5-phosphate + ADP + H(+) [RHEA:13697]
